Organism: Mus musculus
Source: Rat Genome Database disease ontology annotations
Evidence codes: ISO sequence orthology

Genes annotated directly (1):
- Gtpbp2 (GTP binding protein 2): ISO from OMIM; ISO from ClinVar PMID:25741868

Disease: JABERI-ELAHI SYNDROME
An autosomal recessive neurodevelopmental disorder characterized by developmental delay and intellectual disability with additional variable features. (OMIM)
Identifier: DOID:9005019
Synonyms: GTPBP2-RELATED CONDITION; JABELS
Parent terms: is a Neurodevelopmental Disorders
